Methionine biosynthesis in Xylella fastidiosa 9a5c

Genome GCF_000006725.1 (Gammaproteobacteria); 6 of 10 orthologous groups present.

- ThrA, Homoserine dehydrogenase (COG0460; EC 1.1.1.3): XF_RS09685 (WP_023907502.1, 835 aa)
- MetC, Cystathionine gamma-synthase (COG0626; EC 2.5.1.48): XF_RS03645 (WP_010893384.1, 405 aa)
- MET2, Homoserine O-acetyltransferase (COG2021; EC 2.3.1.31): XF_RS03640 (WP_235048568.1, 327 aa), XF_RS10675 (WP_010894909.1, 370 aa)
- MetE, Methionine synthase II (cobalamin-independent) (COG0620; EC 2.1.1.14): XF_RS09865 (WP_010894720.1, 758 aa)
- MetH2, Methionine synthase I, cobalamin-binding domain (COG1410; EC 2.1.1.13): XF_RS06435 (WP_010894023.1, 208 aa)
- MetK, S-adenosylmethionine synthetase (COG0192; EC 2.5.1.6): XF_RS01640 (WP_010892922.1, 403 aa)
Not found in this genome: MetA (COG1897), MET17 (COG2873), MetH1 (COG0646), MetK2 (COG1812)
